L-threonine biosynthesis in Starkeya nomas

Class: Amino-acid biosynthesis. Proteins placed by automatic annotation (unreviewed entries).

Sub-pathway: L-threonine from L-aspartate
Step 1 of 5: aspartate kinase (EC 2.7.2.4). Genes: STARVERO_02786 (A0A5S9PCW6)
  L-aspartate + ATP = 4-phospho-L-aspartate + ADP [RHEA:23776]
Step 2 of 5: aspartate-semialdehyde dehydrogenase (EC 1.2.1.11). Genes: asd2 (STARVERO_02878, A0A5S9PFH6)
  L-aspartate 4-semialdehyde + phosphate + NADP(+) = 4-phospho-L-aspartate + NADPH + H(+) [RHEA:24284]
Step 4 of 5: homoserine kinase (EC 2.7.1.39). Genes: thrB_2 (STARVERO_03108, A0A5S9PJ47)
  L-homoserine + ATP = O-phospho-L-homoserine + ADP + H(+) [RHEA:13985]
Step 5 of 5: threonine synthase (EC 4.2.3.1). Genes: thrC (STARVERO_00547, A0A5S9NE10)
  O-phospho-L-homoserine + H2O = L-threonine + phosphate [RHEA:10840]

Not placed at a step:
Other members. Genes: hom (STARVERO_00906, A0A5S9NH83)
